Flagellar assembly - Luteimonas sp. JM171
KEGG pathway luj02040
Organism: Luteimonas sp. JM171 (Prokaryotes > Bacteria > other Gammaproteobacteria > Luteimonas)
Genes are placed on KEGG's reference pathway by orthology. The organism may not use every step.
Only part of this genome's gene assignments is listed here.
Class: Cellular Processes > Cell motility

Genes:
* flgD (BGP89_12210): flagellar basal-body rod modification protein FlgD [K02389]
* BGP89_12250: flagellar hook-associated protein 3 [K02397]
* BGP89_12255: flagellin [K02406]
* BGP89_12315: flagellar motor switch protein FliG [K02410]
* BGP89_12350: flagellar motor switch protein FliN [K02417]
* BGP89_12270: flagellar export chaperone FliS [K02422]
* motC (BGP89_12415): (GenBank) flagellar motor protein [K02556]
* BGP89_12420: flagellar motor protein MotD [K02557]
